Propanoate degradation in Streptomyces violaceusniger Tu 4113

Class: Organic acid metabolism. Proteins placed by automatic annotation (unreviewed entries).

Member: aconitate hydratase (EC 4.2.1.3). Genes: Strvi_2272 (G2PCH0)
  citrate = D-threo-isocitrate [RHEA:10336]
Member: 3-isopropylmalate dehydratase (EC 4.2.1.33). Genes: leuC (Strvi_1904, G2P297), leuC (Strvi_9304, G2PH08)
  (2R,3S)-3-isopropylmalate = (2S)-2-isopropylmalate [RHEA:32287]
